L-arginine degradation via ADI pathway in Micromonospora costi

Class: Amino-acid degradation. Proteins placed by automatic annotation (unreviewed entries).

Sub-pathway: carbamoyl phosphate from L-arginine
Step 1 of 2: arginine deiminase (EC 3.5.3.6). Genes: arcA (D7193_29530, A0A3A9ZTI2)
  L-arginine + H2O = L-citrulline + NH4(+) [RHEA:19597]
